(R)-pantothenate biosynthesis in Leucobacter viscericola

Class: Cofactor biosynthesis. Proteins placed by automatic annotation (unreviewed entries).

Sub-pathway: (R)-pantoate from 3-methyl-2-oxobutanoate
Step 1 of 2: 3-methyl-2-oxobutanoate hydroxymethyltransferase (EC 2.1.2.11). Genes: panB (G7068_12200, A0A6G7XHE4)
  (6R)-5,10-methylene-5,6,7,8-tetrahydrofolate + 3-methyl-2-oxobutanoate + H2O = 2-dehydropantoate + (6S)-5,6,7,8-tetrahydrofolate [RHEA:11824]

Sub-pathway: (R)-pantothenate from (R)-pantoate and beta-alanine
Step 1 of 1: pantoate--beta-alanine ligase (AMP-forming) (EC 6.3.2.1). Genes: panC (G7068_12195, A0A6G7XHM0)
  (R)-pantoate + beta-alanine + ATP = (R)-pantothenate + AMP + diphosphate + H(+) [RHEA:10912]
